A KEGG organism pathway
Organism: Peribacillus asahii (Prokaryotes > Bacteria > Bacilli > Peribacillus)
The steps and any description are KEGG's general ones. This genome's genes are matched to them by orthology.

## Genes
BAOM_4396: N-acetylmuramoyl-L-alanine amidase [K01448; EC 3.5.1.28]
BAOM_4567: hypothetical protein [K01448; EC 3.5.1.28]
BAOM_4646: hypothetical protein [K01448; EC 3.5.1.28]
BAOM_0174: N-acetylmuramoyl-L-alanine amidase [K01448; EC 3.5.1.28]
BAOM_2612: N-acetylmuramoyl-L-alanine amidase [K01448; EC 3.5.1.28]
BAOM_3926: hypothetical protein [K01448; EC 3.5.1.28]
BAOM_0590: peptidase S1 [K04771; EC 3.4.21.107]
BAOM_2069: periplasmic serine proteinase [K04771; EC 3.4.21.107]
BAOM_2551: peptidase S1 [K04771; EC 3.4.21.107]

Name of this pathway: Cationic antimicrobial peptide (CAMP) resistance - Peribacillus asahii
KEGG pathway pasa01503
Class: Human Diseases > Drug resistance: antimicrobial
